Monobactam biosynthesis - Ruficoccus sp. ZRK36
KEGG pathway rufi00261
Organism: Ruficoccus sp. ZRK36 (Prokaryotes > Bacteria > Verrucomicrobiota > Ruficoccus)
Derived from the reference map by orthology, which does not show that the pathway is active here.
Only part of this genome's gene assignments is listed here.
Class: Metabolism > Biosynthesis of other secondary metabolites

Monobactams are beta-lactam antibiotics containing a monocyclic beta-lactam nucleus, which is structurally different from penicillin and cephalosporin core structures with another fused ring. This diagram shows biosynthesis of nocardicin A, a naturally occurring monobactam, via the pentapeptide formed by condensation of L-4-hydroxyphenylglycine (L-pHPG), L-arginine and L-serine. Other naturally occurring monobactams are also shown but the biosynthetic pathway is not yet fully characterized. Sulfazecin and other 3-aminomonobactamic acid derivatives are derived from serine or threonine, and tabtoxinine-beta-lactam is a phytotoxin. Aztreonam, a synthetic monobactam originally isolated as SQ 26,180 from Chromobacterium violaceum, is the first clinically used monobactam.

## Reactions
- L-Aspartate => 4-Phospho-L-aspartate. ATP + L-Aspartate <=> ADP + 4-Phospho-L-aspartate (R00480, EC 2.7.2.4). Catalysed by aspartate kinase: K0V07_14175.
- Sulfate => Adenylyl sulfate. ATP + Sulfate <=> Diphosphate + Adenylyl sulfate (R00529, EC 2.7.7.4). Catalysed by sulfate adenylyltransferase subunit 2: cysD (K0V07_00145).
- (2S,4S)-4-Hydroxy-2,3,4,5-tetrahydrodipicolinate => 2,3,4,5-Tetrahydrodipicolinate. 2,3,4,5-Tetrahydrodipicolinate + NAD+ + H2O <=> (2S,4S)-4-Hydroxy-2,3,4,5-tetrahydrodipicolinate + NADH + H+ (R04198, EC 1.17.1.8). Catalysed by 4-hydroxy-tetrahydrodipicolinate reductase: dapB (K0V07_12360).
- (2S,4S)-4-Hydroxy-2,3,4,5-tetrahydrodipicolinate => 2,3,4,5-Tetrahydrodipicolinate. 2,3,4,5-Tetrahydrodipicolinate + NADP+ + H2O <=> (2S,4S)-4-Hydroxy-2,3,4,5-tetrahydrodipicolinate + NADPH + H+ (R04199, EC 1.17.1.8). Catalysed by 4-hydroxy-tetrahydrodipicolinate reductase: dapB.

## Other genes on the map
- K0V07_13620: aspartate-semialdehyde dehydrogenase [K00133; EC 1.2.1.11]
